A KEGG organism pathway
Organism: Mycobacterium kokjensenii (Prokaryotes > Bacteria > Actinomycetota > Mycolicibacter)
Genes are placed on KEGG's reference pathway by orthology. The organism may not use every step.
Only part of this genome's gene assignments is listed here.

## Reaction sequence 1
1. D-Glucose 1-phosphate => dTDP-glucose. dTTP + D-Glucose 1-phosphate <=> Diphosphate + dTDP-glucose (R02328, EC 2.7.7.24). Catalysed by glucose-1-phosphate thymidylyltransferase: rfbA (MU0083_000271).
2. dTDP-glucose => dTDP-4-oxo-6-deoxy-D-glucose. dTDP-glucose <=> dTDP-4-oxo-6-deoxy-D-glucose + H2O (R06513, EC 4.2.1.46). Catalysed by dTDP-glucose 4,6-dehydratase: rfbB (MU0083_003038).
3. dTDP-4-oxo-6-deoxy-D-glucose <=> dTDP-4-dehydro-beta-L-rhamnose (R06514, EC 5.1.3.13). Catalysed by dTDP-4-dehydrorhamnose 3,5-epimerase: rfbC (MU0083_003039).
4. dTDP-4-dehydro-beta-L-rhamnose => dTDP-L-rhamnose. dTDP-L-rhamnose + NADP+ <=> dTDP-4-dehydro-beta-L-rhamnose + NADPH + H+ (R02777, EC 1.1.1.133). Catalysed by dTDP-4-dehydrorhamnose reductase: rfbD (MU0083_002791).

This pathway is Streptomycin biosynthesis - Mycobacterium kokjensenii.
KEGG pathway mkk00521
Class: Metabolism > Biosynthesis of other secondary metabolites

Streptomycin is an aminocyclitol-aminoglycoside antibiotic produced by Streptomyces griseus. Streptomycin consists of aminocyclitol (streptidine), 6-deoxyhexose (streptose), and N-methyl-L-glucosamine moieties, which are formed by independent biosynthetic pathways. All of the moieties are derived from D-glucose. The streptidine moiety is synthesized via myo-inositol, which is then oxidized at C-1 and transaminated to give scyllo-inosamine. After phosphorylation, the compound is transamidinated by arginine. The same procedure is repeated at the C-3 position. The streptose moiety is made from D-glucose via a dTDP-glucose pathway. The exact biosynthetic route for the N-methyl-L-glucosamine moiety is unknown, though the biosynthetic gene cluster have been proposed.

## Modules complete in this genome
dTDP-L-Rha biosynthesis, Glc-1P => dTDP-L-Rha (M00793)
